MapMan bin: Protein modification > targeting peptide maturation > mitochondrion > MPP mitochondrial signal peptidase heterodimer
Species: Tripterygium wilfordii
Database: MapMan bin assignment (PLAZA 5.0)
Identifier: 18.11.2.2
Parent bin: Protein modification > targeting peptide maturation > mitochondrion
Child terms with annotated genes: Protein modification > targeting peptide maturation > mitochondrion > MPP mitochondrial signal peptidase heterodimer > subunit alpha (3); Protein modification > targeting peptide maturation > mitochondrion > MPP mitochondrial signal peptidase heterodimer > subunit beta (1)

Protein modification > targeting peptide maturation > mitochondrion > MPP mitochondrial signal peptidase heterodimer > subunit alpha (3):
- TWI32G1156
- TWI63G1768
- TWI75G1042

Protein modification > targeting peptide maturation > mitochondrion > MPP mitochondrial signal peptidase heterodimer > subunit beta (1):
TWI32G0949
